Organism: Homo sapiens
Evidence: text mining, prediction, high-throughput screens or automatic expansion of pathway diagrams; not curated as such by hand

Text-mined or predicted regulation:
- Transcription factors without a cited paper, each regulates transcription of [this gene product]: CTCF, ESR1, ETS1, FOXA1, GATA2, HNF4A, MITF, SOX2, SPI1, STAT1, TAL1, TFAP2C [PAZAR, DoRothEA confidence D]; E2F1, E2F6 [ENCODE-proximal]; E2F4 [ENCODE-proximal, PAZAR, DoRothEA confidence D]; GLYR1, HMBOX1 [ReMap, DoRothEA confidence D]

Intercellular roles and location: intracellular

Target: CEP295
Identifier: Q9C0D2
Protein name: Centrosomal protein of 295 kDa